Organism: Amycolatopsis camponoti. Proteins placed by automatic annotation (unreviewed entries).

Sub-pathway: malonyl-CoA from acetyl-CoA
Step 1 of 1: acetyl-CoA carboxytransferase (EC 2.1.3.15). Genes: AA23TX_09142 (A0A6I8M3E3)
  N(6)-carboxybiotinyl-L-lysyl-[protein] + acetyl-CoA = N(6)-biotinyl-L-lysyl-[protein] + malonyl-CoA [RHEA:54728]

Pathway: malonyl-CoA biosynthesis (lipid metabolism) in Amycolatopsis camponoti.
